Organism: Pseudolysinimonas yzui. Proteins placed by automatic annotation (unreviewed entries).

Other members. Genes: GCM10011600_23480 (A0A8J3GS53)

Pathway: phytoene biosynthesis (carotenoid biosynthesis) in Pseudolysinimonas yzui.
